Pathway: Taurine and hypotaurine metabolism - Deinococcus wulumuqiensis
KEGG pathway dwu00430
Organism: Deinococcus wulumuqiensis (Prokaryotes > Bacteria > Deinococcota > Deinococcus)
The steps and any description are KEGG's general ones. This genome's genes are matched to them by orthology.
Class: Metabolism > Metabolism of other amino acids

## Phosphate acetyltransferase-acetate kinase pathway, acetyl-CoA => acetate (module M00579, complete in this genome)
(1) Acetyl-CoA <=> Acetyl phosphate. Acetyl-CoA + Orthophosphate <=> CoA + Acetyl phosphate (R00230, EC 2.3.1.8). Catalysed by phosphate acetyltransferase: DVJ83_11505.
(2) Acetyl phosphate <=> Acetate. ATP + Acetate <=> ADP + Acetyl phosphate (R00315, EC 2.7.2.1). Catalysed by acetate kinase: DVJ83_10845.

## Further reactions
  Taurine => 5-L-Glutamyl-taurine. (5-L-Glutamyl)-peptide + Taurine <=> Peptide + 5-L-Glutamyl-taurine (R01687, EC 2.3.2.2). Catalysed by gamma-glutamyltranspeptidase / glutathione hydrolase: DVJ83_03425.
  L-Alanine <=> Pyruvate. L-Alanine + NAD+ + H2O <=> Pyruvate + Ammonia + NADH + H+ (R00396, EC 1.4.1.1). Catalysed by alanine dehydrogenase: ald (DVJ83_01900).

## Modules complete in this genome
  Phosphate acetyltransferase-acetate kinase pathway, acetyl-CoA => acetate (M00579)
